Proline degradation in Candidatus Viadribacter manganicus A272

Genome GCF_001679665.1 (Alphaproteobacteria); 2 of 2 orthologous groups present.

- AdhE, Succinate-semialdehyde dehydrogenase (COG1012; EC 1.2.1.16): ATE48_RS00065 (WP_066766467.1, 483 aa), ATE48_RS02240 (WP_066767405.1, 564 aa), ATE48_RS02365 (WP_066767446.1, 482 aa), ATE48_RS06585 (WP_066769197.1, 498 aa), ATE48_RS06660 (WP_066769233.1, 672 aa), ATE48_RS09395 (WP_066770566.1, 496 aa), ATE48_RS10820 (WP_066771328.1, 479 aa), ATE48_RS11490 (WP_066771651.1, 503 aa), ATE48_RS11575 (WP_066771682.1, 480 aa), ATE48_RS13380 (WP_228126619.1, 480 aa)
- PutA, Proline dehydrogenase (COG0506; EC 1.5.5.2): ATE48_RS13675 (WP_228126627.1, 1010 aa)
